One subsystem of 712710.42 (emmamglass/ProbioticsAndWomensHealth), a genome-scale metabolic model of Tannerella serpentiformis: 3 reactions and 2 genes.
The model file names no subsystems; reactions are grouped by the subsystem or pathway that their identifiers have in BiGG, VMH, KEGG or MetaCyc, so a group may be only a fragment of its pathway.
Gene identifiers with a prefix, such as fsi:Flexsi_0525, appear to be sequence matches in KEGG and can belong to other species.

- Plasmenylethanolamine + H2O <-> Aminoethanol + 2-Acyl-1-(1-alkenyl)-sn-glycero-3-phosphate + H+ in the cytosol. R07385 (EC 3.1.4.4), encoded by fsi:Flexsi_0525.
- 1-Radyl-2-acyl-sn-glycero-3-phosphocholine + H2O <-> 1-Alkyl-sn-glycero-3-phosphocholine + Carboxylic acid + H+ in the cytosol. Plasmanylcholine 2-acylhydrolase (EC 3.1.1.4), encoded by toh:BCB71_07510.
- H2O + Plasmenylethanolamine <-> 1-Alkenylglycerophosphoethanolamine + Carboxylic acid + H+ in the cytosol. Plasmenylethanolamine 2-acylhydrolase (EC 3.1.1.4), encoded by toh:BCB71_07510.

Genes: fsi:Flexsi_0525, toh:BCB71_07510

Subsystem: Ether lipid metabolism